Organism: Elaeis guineensis
Source: MapMan bin assignment (PLAZA 5.0)

Polypeptide (1):
p5.00_sc00012_p0121

MapMan bin: Phytohormone action > signalling peptides > NCRP (non-cysteine-rich-peptide) category > IDL-peptide activity
Identifier: 11.10.1.5
Parent bin: Phytohormone action > signalling peptides > NCRP (non-cysteine-rich-peptide) category
Child terms with annotated genes: Phytohormone action > signalling peptides > NCRP (non-cysteine-rich-peptide) category > IDL-peptide activity > IDA/IDL-precursor polypeptide (1)
